Steroid biosynthesis - Empidonax traillii (willow flycatcher)
KEGG pathway etl00100
Organism: Empidonax traillii (willow flycatcher) (Eukaryotes > Animals > Birds > Passeriformes)
The steps and any description are KEGG's general ones. This genome's genes are matched to them by orthology.
Class: Metabolism > Lipid metabolism

Cholesterol biosynthesis, FPP => cholesterol (module M00101, partly present)
1) trans,trans-Farnesyl diphosphate => Presqualene diphosphate. 2 trans,trans-Farnesyl diphosphate <=> Diphosphate + Presqualene diphosphate (R00702, EC 2.5.1.21). Catalysed by farnesyl-diphosphate farnesyltransferase: FDFT1 (114069200).
2) Presqualene diphosphate => Squalene. Presqualene diphosphate + NADPH + H+ <=> Diphosphate + Squalene + NADP+ (R02872, EC 2.5.1.21). Catalysed by farnesyl-diphosphate farnesyltransferase: FDFT1.
3) Squalene => (S)-2,3-Epoxysqualene. Squalene + Oxygen + [Reduced NADPH---hemoprotein reductase] <=> (S)-2,3-Epoxysqualene + [Oxidized NADPH---hemoprotein reductase] + H2O (R02874, EC 1.14.14.17). Catalysed by squalene monooxygenase: SQLE (114065244).
4) (S)-2,3-Epoxysqualene <=> Lanosterol (R03199, EC 5.4.99.7). Catalysed by lanosterol synthase: LSS (114070053).
5) Lanosterol => 4,4-Dimethyl-5alpha-cholesta-8,14,24-trien-3beta-ol. Lanosterol + 3 [Reduced NADPH---hemoprotein reductase] + 3 Oxygen <=> 4,4-Dimethyl-5alpha-cholesta-8,14,24-trien-3beta-ol + Formate + 3 [Oxidized NADPH---hemoprotein reductase] + 4 H2O (R05640, EC 1.14.14.154). Catalysed by sterol 14alpha-demethylase: 114062125.
6) 4,4-Dimethyl-5alpha-cholesta-8,14,24-trien-3beta-ol => 14-Demethyllanosterol. 14-Demethyllanosterol + NADP+ <=> 4,4-Dimethyl-5alpha-cholesta-8,14,24-trien-3beta-ol + NADPH + H+ (R05639, EC 1.3.1.70). Catalysed by Delta14-sterol reductase (lamin-B receptor): LBR (114073700).
7) 14-Demethyllanosterol => 4alpha-Methylzymosterol-4-carboxylate. 14-Demethyllanosterol + 6 Ferrocytochrome b5 + 3 Oxygen + 6 H+ <=> 4alpha-Methylzymosterol-4-carboxylate + 6 Ferricytochrome b5 + 4 H2O (R07509, EC 1.14.18.9). Catalysed by methylsterol monooxygenase: MSMO1 (114057539).
8) 4alpha-Methylzymosterol-4-carboxylate => 3-Keto-4-methylzymosterol. 4alpha-Methylzymosterol-4-carboxylate + NADP+ <=> 3-Keto-4-methylzymosterol + NADPH + H+ + CO2 (R07494, EC 1.1.1.170). Catalysed by sterol-4alpha-carboxylate 3-dehydrogenase (decarboxylating): NSDHL (114062107).
9) 3-Keto-4-methylzymosterol => 4alpha-Methylzymosterol. 3-Keto-4-methylzymosterol + NADPH + H+ <=> 4alpha-Methylzymosterol + NADP+ (R07495, EC 1.1.1.270). Catalysed by 17beta-estradiol 17-dehydrogenase / 3beta-hydroxysteroid 3-dehydrogenase: HSD17B7 (114067481).
10) 4alpha-Methylzymosterol => 4alpha-Carboxy-5alpha-cholesta-8,24-dien-3beta-ol. 4alpha-Methylzymosterol + 6 Ferrocytochrome b5 + 3 Oxygen + 6 H+ <=> 4alpha-Carboxy-5alpha-cholesta-8,24-dien-3beta-ol + 6 Ferricytochrome b5 + 4 H2O (R12403, EC 1.14.18.9). Catalysed by methylsterol monooxygenase: MSMO1.
11) 4alpha-Carboxy-5alpha-cholesta-8,24-dien-3beta-ol => Zymosterone. 4alpha-Carboxy-5alpha-cholesta-8,24-dien-3beta-ol + NADP+ <=> Zymosterone + NADPH + H+ + CO2 (R12404, EC 1.1.1.170). Catalysed by sterol-4alpha-carboxylate 3-dehydrogenase (decarboxylating): NSDHL.
12) Zymosterone => Zymosterol. Zymosterone + NADPH + H+ <=> Zymosterol + NADP+ (R12405, EC 1.1.1.270). Catalysed by 17beta-estradiol 17-dehydrogenase / 3beta-hydroxysteroid 3-dehydrogenase: HSD17B7.
13) Zymosterol <=> 5alpha-Cholest-8-en-3beta-ol. Zymosterol + NADPH + H+ <=> 5alpha-Cholest-8-en-3beta-ol + NADP+ (R07498, EC 1.3.1.72). Catalysed by Delta24-sterol reductase: DHCR24 (114055196).
14) 5alpha-Cholest-8-en-3beta-ol => Lathosterol. Reaction R03353. No gene is listed for this step.
15) Lathosterol => 7-Dehydrocholesterol. Lathosterol + 2 Ferrocytochrome b5 + Oxygen + 2 H+ <=> 7-Dehydrocholesterol + 2 Ferricytochrome b5 + 2 H2O (R07215, EC 1.14.19.20). Catalysed by Delta7-sterol 5-desaturase: 114072326, SC5D (114066789).
16) 7-Dehydrocholesterol => Cholesterol. Cholesterol + NAD+ <=> 7-Dehydrocholesterol + NADH + H+ (R01451, EC 1.3.1.21). Catalysed by 7-dehydrocholesterol reductase: DHCR7 (114070759). Alternatively: Cholesterol + NADP+ <=> 7-Dehydrocholesterol + NADPH + H+ (R01456, EC 1.3.1.21). Catalysed by 7-dehydrocholesterol reductase: DHCR7.

Further reactions
Obtusifoliol => 4alpha-Methyl-5alpha-ergosta-8,14,24(28)-trien-3beta-ol. Obtusifoliol + 3 [Reduced NADPH---hemoprotein reductase] + 3 Oxygen <=> 4alpha-Methyl-5alpha-ergosta-8,14,24(28)-trien-3beta-ol + Formate + 3 [Oxidized NADPH---hemoprotein reductase] + 4 H2O (R05731, EC 1.14.14.154). Catalysed by sterol 14alpha-demethylase: 114062125.
Delta7-Avenasterol => 5-Dehydroavenasterol. Delta7-Avenasterol + 2 Ferrocytochrome b5 + Oxygen + 2 H+ <=> 5-Dehydroavenasterol + 2 Ferricytochrome b5 + 2 H2O (R07486, EC 1.14.19.20). Catalysed by Delta7-sterol 5-desaturase: 114072326, SC5D.
5-Dehydroavenasterol <=> Isofucosterol (R07487, EC 1.3.1.21). Catalysed by 7-dehydrocholesterol reductase: DHCR7.
Isofucosterol => beta-Sitosterol. Isofucosterol + NADPH + H+ <=> beta-Sitosterol + NADP+ (R07488, EC 1.3.1.-). Catalysed by Delta24-sterol reductase: DHCR24.
Episterol => 5-Dehydroepisterol. Episterol + 2 Ferrocytochrome b5 + Oxygen + 2 H+ <=> 5-Dehydroepisterol + 2 Ferricytochrome b5 + 2 H2O (R07491, EC 1.14.19.20). Catalysed by Delta7-sterol 5-desaturase: 114072326, SC5D.
5-Dehydroepisterol <=> 24-Methylenecholesterol (R07492, EC 1.3.1.21). Catalysed by 7-dehydrocholesterol reductase: DHCR7.
24-Methylenecholesterol => Campesterol. 24-Methylenecholesterol + NADPH + H+ <=> Campesterol + NADP+ (R07493, EC 1.3.1.-). Catalysed by Delta24-sterol reductase: DHCR24.
Vitamin D3 => Calcidiol. Calcidiol + [Oxidized NADPH---hemoprotein reductase] + H2O <=> Vitamin D3 + [Reduced NADPH---hemoprotein reductase] + Oxygen (R03611, EC 1.14.14.24). Catalysed by vitamin D 25-hydroxylase: 114060398.
Episterol => 5,7,24(28)-Ergostatrienol. Episterol + 2 Ferrocytochrome b5 + Oxygen + 2 H+ <=> 5,7,24(28)-Ergostatrienol + 2 Ferricytochrome b5 + 2 H2O (R07505). Catalysed by Delta7-sterol 5-desaturase: 114072326, SC5D.
24-Methylenecholesterol => 24-epi-Campesterol. 24-Methylenecholesterol + NADPH + H+ <=> 24-epi-Campesterol + NADP+ (R11096, EC 1.3.1.-). Catalysed by Delta24-sterol reductase: DHCR24.
Lanosterol <=> 24,25-Dihydrolanosterol. Lanosterol + NADPH + H+ <=> 24,25-Dihydrolanosterol + NADP+ (R03689, EC 1.3.1.72). Catalysed by Delta24-sterol reductase: DHCR24.
Lanosterol => 4,4-Dimethyl-5alpha-cholesta-8,14,24-trien-3beta-ol. Lanosterol + 6 Reduced ferredoxin + 6 H+ + 3 Oxygen <=> 4,4-Dimethyl-5alpha-cholesta-8,14,24-trien-3beta-ol + Formate + 6 Oxidized ferredoxin + 4 H2O (R12323, EC 1.14.15.36). Catalysed by sterol 14alpha-demethylase: 114062125.
14-Demethyllanosterol <=> 4,4-Dimethyl-5alpha-cholesta-8-en-3beta-ol. 14-Demethyllanosterol + NADPH + H+ <=> 4,4-Dimethyl-5alpha-cholesta-8-en-3beta-ol + NADP+ (R07499, EC 1.3.1.72). Catalysed by Delta24-sterol reductase: DHCR24.
7-Dehydrodesmosterol <=> 7-Dehydrocholesterol. 7-Dehydrodesmosterol + NADPH + H+ <=> 7-Dehydrocholesterol + NADP+ (R07507, EC 1.3.1.72). Catalysed by Delta24-sterol reductase: DHCR24.
Lathosterol <=> 5alpha-Cholesta-7,24-dien-3beta-ol. Lathosterol + NADP+ <=> 5alpha-Cholesta-7,24-dien-3beta-ol + NADPH + H+ (R05703, EC 1.3.1.72). Catalysed by Delta24-sterol reductase: DHCR24.
Cholesterol <=> Desmosterol. Cholesterol + NADP+ <=> Desmosterol + H+ + NADPH (R01457, EC 1.3.1.72). Catalysed by Delta24-sterol reductase: DHCR24.
Cholesterol <=> Cholesterol ester. Acyl-CoA + Cholesterol <=> CoA + Cholesterol ester (R01461, EC 2.3.1.26). Catalysed by sterol O-acyltransferase: SOAT1 (114062572).
Cholesterol ester => Cholesterol. Cholesterol ester + H2O <=> Cholesterol + Fatty acid (R01462, EC 3.1.1.13). Catalysed by lysosomal acid lipase/cholesteryl ester hydrolase: 114067568, 114055876, 114055889, 114055896; bile salt-stimulated lipase: 114073224, 114054567.
Calcidiol => Secalciferol. Calcidiol + 2 Reduced adrenal ferredoxin + 2 H+ + Oxygen <=> Secalciferol + 2 Oxidized adrenal ferredoxin + H2O (R09516, EC 1.14.15.16). Catalysed by vitamin D3 24-hydroxylase: 114056255.
Calcitriol => Calcitetrol. Calcitriol + 2 Reduced adrenal ferredoxin + 2 H+ + Oxygen <=> Calcitetrol + 2 Oxidized adrenal ferredoxin + H2O (R09515, EC 1.14.15.16). Catalysed by vitamin D3 24-hydroxylase: 114056255.

Compounds on the reference map, across all species
Cholesterol; trans,trans-Farnesyl diphosphate; Squalene; (S)-2,3-Epoxysqualene; 7-Dehydrocholesterol; Lathosterol; Calcidiol; Calcitriol; Ergosterol; Lanosterol; beta-Sitosterol; Campesterol; Desmosterol; Cycloartenol; Obtusifoliol; Cycloeucalenol; Cholesterol ester; Presqualene diphosphate; 5alpha-Cholest-8-en-3beta-ol; Fecosterol; 4alpha-Methylzymosterol; 7-Dehydrodesmosterol; 14-Demethyllanosterol; 24,25-Dihydrolanosterol; Zymosterol; 5alpha-Cholesta-7,24-dien-3beta-ol; Ergosta-5,7,22,24(28)-tetraen-3beta-ol; Vitamin D2; Stigmasterol; Vitamin D3; Secalciferol; Brassicasterol; Isofucosterol; 24-Methylidenecycloartanol; 4,4-Dimethyl-5alpha-cholesta-8,14,24-trien-3beta-ol; 4alpha-Methyl-5alpha-ergosta-8,14,24(28)-trien-3beta-ol; 24-Methylenelophenol; 24-Ethylidenelophenol; 4alpha-Methylfecosterol; Episterol; 5-Dehydroepisterol; 24-Methylenecholesterol; Delta7-Avenasterol; 5-Dehydroavenasterol; 4alpha-Methylzymosterol-4-carboxylate; 3-Keto-4-methylzymosterol; 4,4-Dimethyl-5alpha-cholesta-8-en-3beta-ol; Calcitetrol; 24-epi-Campesterol; 4alpha-Carboxy-5alpha-cholesta-8,24-dien-3beta-ol; 3beta-Hydroxy-4beta,14alpha-dimethyl-9beta,19-cyclo-5alpha-ergost-24(24(1))-en-4alpha-carboxylate; 3beta-Hydroxyergosta-7,24(24(1))-dien-4alpha-carboxylate; 4alpha-Carboxy-stigmasta-7,24(24(1))-dien-3beta-ol; Cycloeucalenone; Episterone; Avenastenone; Zymosterone

Related pathways
Primary bile acid biosynthesis; Steroid hormone biosynthesis; Terpenoid backbone biosynthesis
